FMN biosynthesis in Palleronia aestuarii

Class: Cofactor biosynthesis. Proteins placed by automatic annotation (unreviewed entries).

Sub-pathway: FMN from riboflavin (ATP route)
Step 1 of 1: riboflavin kinase (EC 2.7.1.26); FAD synthase (EC 2.7.7.2). Genes: LX81_01951 (A0A2W7N970)
  riboflavin + ATP = FMN + ADP + H(+) [RHEA:14357]
  FMN + ATP + H(+) = FAD + diphosphate [RHEA:17237]
